Clusters of the STRING functional association network
Organism: Amycolatopsis mediterranei S699

Mixed, incl. Branched-chain amino acid transport, and Leucine-binding protein domain: LivG, LivF, LivH, LivM, LivK, RAM_RS19220, RAM_RS19225, LivF-2, LivK-2, LivH-2, LivM-2, LivG-2, LivF-3, RAM_RS35310, NarX, LiaR-2, RAM_RS35325, LivF-4, LivG-3, LivH-3, LivM-3, RAM_RS35350, RAM_RS35355, RAM_RS35360, LivF-5, RAM_RS36020, LivK-3
Branched-chain amino acid transport, and Leucine-binding protein domain: LivG, LivF, LivH, LivM, LivK, RAM_RS19220, RAM_RS19225, LivK-2, LivH-2, LivM-2, LivG-2, LivF-3, LivF-4, LivG-3, LivH-3, LivM-3, RAM_RS35350, LivF-5, RAM_RS36020, LivK-3
Branched-chain amino acid transport, and Branched-chain amino acid ATP-binding cassette transporter, C-terminal: LivG, LivF, LivH, LivM, LivK-2, LivH-2, LivM-2, LivG-2, LivF-3, LivF-4, LivG-3, LivH-3, LivM-3, RAM_RS35350
Branched-chain amino acid transport, and Periplasmic binding protein domain: LivK-2, LivH-2, LivM-2, LivG-2, LivF-3
Branched-chain amino acid transport, and Leucine-binding protein domain: LivF-4, LivG-3, LivH-3, LivM-3, RAM_RS35350
Leucine-binding protein domain, and Branched-chain amino acid ATP-binding cassette transporter: LivK, RAM_RS19220, RAM_RS19225, RAM_RS36020, LivK-3
Mixed, incl. 4Fe-4S dicluster domain, and DNA polymerase alpha chain like domain: RAM_RS35310, NarX, LiaR-2, RAM_RS35325, RAM_RS35355, RAM_RS35360
Domain in cystathionine beta-synthase and other proteins., and Conserved hypothetical protein CHP03086: RAM_RS12115, pdxR, RAM_RS12125, RAM_RS12130, RAM_RS26105
Quorum sensing, and Penicillin and cephalosporin biosynthesis: RAM_RS00340, RAM_RS00345, RAM_RS00350, RAM_RS00355, RAM_RS00360, RAM_RS17365, RAM_RS17370, RAM_RS17375, RAM_RS17380, RAM_RS17385, RAM_RS17390, menC, AmpC-2, RAM_RS17405, RAM_RS17410, RAM_RS17415, RAM_RS17420, RAM_RS17425, RAM_RS17430, RAM_RS18810, RAM_RS18815, RAM_RS18820, RAM_RS18825, RAM_RS22440, RAM_RS23355, RAM_RS23360, RAM_RS23365, RAM_RS23370, RAM_RS23375, nikE, mptB, RAM_RS25705, RAM_RS25710, AmpC-3, AmpC-5, RAM_RS40410, RAM_RS40415, RAM_RS40420, RAM_RS40425, RAM_RS40430, RAM_RS41240, RAM_RS41245, RAM_RS41250, RAM_RS41255, RAM_RS41260, RAM_RS42150, RAM_RS42155, RAM_RS42160, RAM_RS42165, RAM_RS42170, RAM_RS44800, RAM_RS44805, RAM_RS44810, RAM_RS44815, RAM_RS44820
Mixed, incl. Peptide transport, and Peptide/nickel binding protein, MppA-type: RAM_RS00340, RAM_RS00345, RAM_RS00350, RAM_RS00355, RAM_RS00360, RAM_RS18810, RAM_RS18815, RAM_RS18820, RAM_RS18825, RAM_RS23355, RAM_RS23360, RAM_RS23365, RAM_RS23370, RAM_RS23375, nikE, mptB, RAM_RS40410, RAM_RS40415, RAM_RS40420, RAM_RS40425, RAM_RS40430, RAM_RS41240, RAM_RS41245, RAM_RS41250, RAM_RS41255, RAM_RS41260, RAM_RS42150, RAM_RS42155, RAM_RS42160, RAM_RS42165, RAM_RS42170, RAM_RS44800, RAM_RS44805, RAM_RS44810, RAM_RS44815, RAM_RS44820
Mixed, incl. Peptide transport, and Peptide/nickel binding protein, MppA-type: RAM_RS00340, RAM_RS00345, RAM_RS00350, RAM_RS00355, RAM_RS00360, RAM_RS18810, RAM_RS18815, RAM_RS18820, RAM_RS18825, RAM_RS40410, RAM_RS40415, RAM_RS40420, RAM_RS40425, RAM_RS40430, RAM_RS41240, RAM_RS41245, RAM_RS41250, RAM_RS41255, RAM_RS41260, RAM_RS42150, RAM_RS42155, RAM_RS42160, RAM_RS42165, RAM_RS42170, RAM_RS44800, RAM_RS44805, RAM_RS44810, RAM_RS44815, RAM_RS44820
Mixed, incl. Peptide transport, and N-terminal TM domain of oligopeptide transport permease C: RAM_RS00340, RAM_RS00345, RAM_RS00350, RAM_RS00355, RAM_RS00360, RAM_RS40410, RAM_RS40415, RAM_RS40420, RAM_RS40425, RAM_RS40430, RAM_RS41240, RAM_RS41245, RAM_RS41250, RAM_RS41255, RAM_RS41260, RAM_RS44800, RAM_RS44805, RAM_RS44810, RAM_RS44815, RAM_RS44820
beta-Lactam resistance, and ABC transporter type 1, GsiC-like, N-terminal domain: RAM_RS00340, RAM_RS00345, RAM_RS00350, RAM_RS00355, RAM_RS00360, RAM_RS41240, RAM_RS41245, RAM_RS41250, RAM_RS41255, RAM_RS41260
beta-Lactam resistance: RAM_RS41240, RAM_RS41245, RAM_RS41250, RAM_RS41255, RAM_RS41260
ABC transporter type 1, GsiC-like, N-terminal domain, and Peptide transport: RAM_RS00340, RAM_RS00345, RAM_RS00350, RAM_RS00355, RAM_RS00360
Mixed, incl. Oligopeptide/dipeptide transporter, C-terminal region, and N-terminal TM domain of oligopeptide transport permease C: RAM_RS40410, RAM_RS40415, RAM_RS40420, RAM_RS40425, RAM_RS40430, RAM_RS44800, RAM_RS44805, RAM_RS44810, RAM_RS44815, RAM_RS44820
N-terminal TM domain of oligopeptide transport permease C, and Peptide transport: RAM_RS40410, RAM_RS40415, RAM_RS40420, RAM_RS40425, RAM_RS40430
Oligopeptide/dipeptide transporter, C-terminal region, and N-terminal TM domain of oligopeptide transport permease C: RAM_RS44800, RAM_RS44805, RAM_RS44810, RAM_RS44815, RAM_RS44820
Oligopeptide/dipeptide transporter, C-terminal region, and N-terminal TM domain of oligopeptide transport permease C: RAM_RS42150, RAM_RS42155, RAM_RS42160, RAM_RS42165, RAM_RS42170
Mixed, incl. ABC transporter type 1, GsiC-like, N-terminal domain, and Peptide/nickel binding protein, MppA-type: RAM_RS23365, RAM_RS23370, RAM_RS23375, nikE, mptB
Mixed, incl. Penicillin and cephalosporin biosynthesis, and Oligopeptide/dipeptide ABC transporter, C-terminal: RAM_RS17365, RAM_RS17370, RAM_RS17375, RAM_RS17380, RAM_RS17385, RAM_RS17390, menC, AmpC-2, RAM_RS17405, RAM_RS17410, RAM_RS17415, RAM_RS17420, RAM_RS17425, RAM_RS17430, RAM_RS22440, RAM_RS25705, RAM_RS25710, AmpC-3, AmpC-5
Mixed, incl. Oligopeptide/dipeptide ABC transporter, C-terminal, and ArgE/DapE/ACY1/CPG2/YscS, conserved site: RAM_RS17380, RAM_RS17385, RAM_RS17390, menC, AmpC-2, RAM_RS17410, RAM_RS17415, RAM_RS17420, RAM_RS17425, RAM_RS17430
Mixed, incl. ArgE/DapE/ACY1/CPG2/YscS, conserved site, and Menaquinone biosynthesis: RAM_RS17380, RAM_RS17385, RAM_RS17390, menC, RAM_RS17430
Penicillin and cephalosporin biosynthesis: RAM_RS17405, RAM_RS25705, RAM_RS25710, AmpC-3, AmpC-5
Mostly uncharacterized, incl. ABC-type glycine betaine transport system, substrate-binding domain, and Glycine betaine transport: RAM_RS00485, RAM_RS00490, RAM_RS00495, RAM_RS00500, ProW, RAM_RS02235, RAM_RS02240, RAM_RS07350, RAM_RS07355, RAM_RS15140, RAM_33720, RAM_RS33065, RAM_RS33070, RAM_RS40070, ProW-2, RAM_RS40080, RAM_RS40085, RAM_RS40215, RAM_RS51240, RAM_RS40445, RAM_RS42700, RAM_RS42705, RAM_RS46100, RAM_RS46695, RAM_RS46700, RAM_RS46705, RAM_RS46710, RAM_RS46715, RAM_RS46720
Mixed, incl. ABC-type glycine betaine transport system, substrate-binding domain, and Glycine betaine transport: RAM_RS00485, RAM_RS00490, RAM_RS00495, RAM_RS00500, ProW, RAM_RS02235, RAM_RS02240, RAM_RS07350, RAM_RS07355, RAM_RS15140, RAM_33720, RAM_RS33065, RAM_RS33070, RAM_RS40070, ProW-2, RAM_RS40080, RAM_RS40085, RAM_RS40445, RAM_RS42700, RAM_RS42705, RAM_RS46100
Mixed, incl. ABC-type glycine betaine transport system, substrate-binding domain, and Glycine betaine transport: RAM_RS00485, RAM_RS00490, RAM_RS00495, RAM_RS00500, ProW, RAM_RS02235, RAM_RS02240, RAM_33720, RAM_RS33065, RAM_RS33070, RAM_RS40070, ProW-2, RAM_RS40080, RAM_RS40085
Mixed, incl. Glycine betaine transport, and ABC-type glycine betaine transport system, substrate-binding domain: RAM_RS00485, RAM_RS00490, RAM_RS00495, RAM_RS00500, RAM_RS40070, ProW-2, RAM_RS40080, RAM_RS40085
Mixed, incl. Carotenoid oxygenase, and YCII-related: RAM_RS07350, RAM_RS07355, RAM_RS15140, RAM_RS40445, RAM_RS46100
Mixed, incl. SD-repeat containing protein, B domain, and Bacterial protein of unknown function (DUF839): RAM_RS46695, RAM_RS46700, RAM_RS46705, RAM_RS46710, RAM_RS46715, RAM_RS46720
Mixed, incl. Bacterial periplasmic substrate-binding proteins, and Amino acid transmembrane transporter activity: RAM_RS01285, RAM_RS01290, RAM_RS01755, RAM_RS01760, RAM_RS01765, RAM_03560, RAM_RS03560, RAM_RS03595, RAM_RS04750, RAM_RS06015, PucR, RAM_RS06030, RAM_RS06485, RAM_RS07575, RAM_RS07580, RAM_RS07585, RAM_RS07590, RAM_RS07595, RAM_RS07600, DctA, RAM_RS10985, RAM_RS10990, RAM_RS10995, RAM_RS11005, RAM_RS11010, RAM_RS11905, RAM_RS11910, RAM_RS11915, RAM_RS11920, RAM_RS11935, RAM_RS11940, RAM_RS11945, RAM_RS51015, RAM_RS51020, RAM_RS11960, BetB-3, IlvB-3, RAM_RS13220, PucR-2, RAM_RS30545, RAM_RS30550, DctA-2, RAM_RS31650, RAM_RS31655, RAM_RS31660, RAM_RS31665, RAM_RS32620, RAM_RS39075, RAM_RS39080, RAM_RS39085, RAM_RS39090, RAM_RS45620, RAM_RS45625, RAM_RS45630, RAM_RS45635, RAM_RS45640, RAM_RS46355, RAM_RS46360, RAM_RS46365
Mixed, incl. Bacterial periplasmic substrate-binding proteins, and Amino acid ABC transporter, permease protein, 3-TM domain: RAM_RS01755, RAM_RS01760, RAM_RS01765, RAM_03560, RAM_RS03560, RAM_RS03595, RAM_RS06485, RAM_RS07575, RAM_RS07580, RAM_RS07585, RAM_RS07590, RAM_RS07595, RAM_RS07600, RAM_RS10985, RAM_RS10990, RAM_RS10995, RAM_RS11005, RAM_RS11010, RAM_RS11905, RAM_RS11910, RAM_RS11915, RAM_RS11920, RAM_RS11935, RAM_RS11940, RAM_RS11945, RAM_RS51015, RAM_RS51020, RAM_RS11960, RAM_RS39075, RAM_RS39080, RAM_RS39085, RAM_RS39090, RAM_RS45620, RAM_RS45625, RAM_RS45630, RAM_RS45635, RAM_RS45640, RAM_RS46355, RAM_RS46360, RAM_RS46365
Mixed, incl. Bacterial periplasmic substrate-binding proteins, and Amino acid ABC transporter, permease protein, 3-TM domain: RAM_RS01755, RAM_RS01760, RAM_RS01765, RAM_RS06485, RAM_RS07575, RAM_RS07580, RAM_RS07585, RAM_RS07590, RAM_RS07595, RAM_RS07600, RAM_RS11905, RAM_RS11910, RAM_RS11915, RAM_RS11920, RAM_RS39075, RAM_RS39080, RAM_RS39085, RAM_RS39090, RAM_RS45620, RAM_RS45625, RAM_RS45630, RAM_RS45635, RAM_RS45640, RAM_RS46355, RAM_RS46360, RAM_RS46365
Bacterial periplasmic substrate-binding proteins, and Amino acid ABC transporter, permease protein, 3-TM domain: RAM_RS06485, RAM_RS07575, RAM_RS07580, RAM_RS07585, RAM_RS07590, RAM_RS07595, RAM_RS07600, RAM_RS11905, RAM_RS11910, RAM_RS11915, RAM_RS11920, RAM_RS45620, RAM_RS45625, RAM_RS45630, RAM_RS45635, RAM_RS45640, RAM_RS46355, RAM_RS46360, RAM_RS46365
Bacterial periplasmic substrate-binding proteins, and Amino acid ABC transporter, permease protein, 3-TM domain: RAM_RS06485, RAM_RS11905, RAM_RS11910, RAM_RS11915, RAM_RS11920, RAM_RS45620, RAM_RS45625, RAM_RS45630, RAM_RS45635, RAM_RS45640, RAM_RS46355, RAM_RS46360, RAM_RS46365
Ligand-gated channel activity, and Amino acid ABC transporter, permease protein, 3-TM domain: RAM_RS06485, RAM_RS11905, RAM_RS11910, RAM_RS11915, RAM_RS11920
Bacterial periplasmic substrate-binding proteins, and ABC-type amino acid transport system, ATPase component, HisP-type: RAM_RS45620, RAM_RS45625, RAM_RS45630, RAM_RS45635, RAM_RS45640
Mixed, incl. YheO-like, and Effector Associated Constant Component 1: RAM_RS07580, RAM_RS07585, RAM_RS07590, RAM_RS07595, RAM_RS07600
Mixed, incl. Crp-like helix-turn-helix domain, and Nucleotide cyclase: RAM_RS03385, RAM_RS03390, RAM_RS03395, RAM_RS03400, RAM_RS03405
Mixed, incl. NMT1-like family, and Pore complex: RAM_RS10985, RAM_RS10990, RAM_RS10995, RAM_RS11005, RAM_RS11010, RAM_RS11935, RAM_RS11940, RAM_RS11945, RAM_RS51015, RAM_RS51020, RAM_RS11960
